Protein biosynthesis > ribosome biogenesis > large ribosomal subunit (LSU) > LSU proteome > component RPL11
Oryza brachyantha, MapMan bin assignment (PLAZA 5.0)

Identifier: 17.1.2.1.11
Parent bin: Protein biosynthesis > ribosome biogenesis > large ribosomal subunit (LSU) > LSU proteome

Genes assigned to this bin (4):
LOC102716420, LOC102715458, LOC102707812, LOC102699402
